# protein > degradation

Organism: Eucalyptus grandis
Source: MapMan bin assignment (MapMan 3, Phytozome 201)
Further genes annotated only to more specific terms: 1489

Genes assigned to this bin (127):
- LOC104419904 (metacaspase-3)
- LOC104414177 (uncharacterized LOC104414177)
- LOC104442065 (plant UBX domain-containing protein 9)
- XM_030636766.1
- LOC104424504 (dipeptidyl aminopeptidase 4)
- LOC104447745 (probable tRNA N6-adenosine threonylcarbamoyltransferase)
- XM_030652136.1
- LOC104443768 (plant UBX domain-containing protein 8)
- LOC104445846 (membrane-bound transcription factor site-2 protease homolog)
- LOC104442134 (hypothetical protein)
- EUGRSUZ_A00051
- EUGRSUZ_L02858
- LOC104449451 (mitochondrial metalloendopeptidase OMA1)
- LOC104447349 (lysosomal Pro-X carboxypeptidase)
- EUGRSUZ_F01605
- LOC104418329 (protein CURVATURE THYLAKOID 1D, chloroplastic)
- EUGRSUZ_J02678
- LOC104441659 (putative E3 ubiquitin-protein ligase UBR7)
- EUGRSUZ_C01500
- LOC104442110 (signal peptide peptidase-like 4)
- GCP2
- XM_030643070.1
- LOC104447982 (uncharacterized LOC104447982)
- EUGRSUZ_J00402
- LOC104414046 (lysosomal Pro-X carboxypeptidase)
- XM_030644869.1
- LOC104436266 (uncharacterized LOC104436266)
- LOC104433460 (uncharacterized LOC104433460)
- EUGRSUZ_L02800
- LOC104438213 (probable glutamate carboxypeptidase LAMP1)
- LOC104454843 (poly(ADP-ribose) glycohydrolase 1)
- LOC104415557 (aminopeptidase P2)
- LOC104454215 (endoplasmic reticulum metallopeptidase 1)
- LOC104436110 (lysosomal Pro-X carboxypeptidase)
- LOC104418631 (protease 2)
- EUGRSUZ_L02880
- LOC104421243 (lysosomal Pro-X carboxypeptidase)
- LOC104443642 (ubiquitin carboxyl-terminal hydrolase 3)
- LOC104424338 (mitochondrial intermediate peptidase, mitochondrial)
- XM_030625302.1
- EUGRSUZ_F00025
- LOC104443599 (metacaspase-9)
- XM_030643091.1
- LOC104419816 (proline iminopeptidase)
- LOC104445256 (glyoxysomal processing protease, glyoxysomal)
- LOC104442015 (acetylornithine deacetylase)
- EUGRSUZ_A02948
- LOC104415144 (lysosomal Pro-X carboxypeptidase)
- LOC104445677 (plant UBX domain-containing protein 4)
- LOC104421239 (lysosomal Pro-X carboxypeptidase)
- LOC104419768 (aminopeptidase P1)
- LOC104453646 (EKC/KEOPS complex subunit bud32)
- LOC104423336 (lysosomal Pro-X carboxypeptidase)
- EUGRSUZ_L01693
- LOC104414233 (signal peptide peptidase-like 3)
- XM_030629110.1
- LOC104435092 (plant UBX domain-containing protein 4)
- LOC104426244 (plant UBX domain-containing protein 10)
- LOC104418809 (EEF1A lysine methyltransferase 4)
- LOC104444551 (plant UBX domain-containing protein 11)
- LOC104457189 (probable tRNA N6-adenosine threonylcarbamoyltransferase)
- LOC108954044 (probable gamma-glutamyl hydrolase 3)
- LOC104420310 (organellar oligopeptidase A, chloroplastic/mitochondrial)
- EUGRSUZ_J02202
- LOC104454034 (dipeptidyl aminopeptidase BI)
- EUGRSUZ_B01125
- EUGRSUZ_L03025
- LOC104433352 (protease 2)
- LOC104444483 (metacaspase-1)
- LOC104419186 (mitochondrial inner membrane protease subunit 2)
- LOC104423342 (lysosomal Pro-X carboxypeptidase)
- EUGRSUZ_E02360
- EUGRSUZ_J02839
- EUGRSUZ_G01320
- LOC104453711 (SEC12-like protein 2)
- EUGRSUZ_J02193
- LOC104445389 (carboxyl-terminal-processing peptidase 3, chloroplastic)
- EUGRSUZ_C03014
- LOC104421237 (lysosomal Pro-X carboxypeptidase)
- EUGRSUZ_L01138
- LOC104454033 (protease 2)
- LOC104447755 (hypothetical protein)
- XM_030629782.1
- LOC104447758 (hypothetical protein)
- LOC104442128 (CAAX prenyl protease 1 homolog)
- LOC104456145 (acylamino-acid-releasing enzyme 1)
- LOC104430423 (uncharacterized LOC104430423)
- LOC104433628 (uncharacterized LOC104433628)
- LOC104450296 (prolyl endopeptidase)
- LOC104421244 (lysosomal Pro-X carboxypeptidase)
- XM_030634452.1
- LOC104423386 (lysosomal Pro-X carboxypeptidase)
- XM_030636287.1
- EUGRSUZ_F01292
- XM_030652151.1
- EUGRSUZ_F00028
- XM_030651397.1
- LOC104448563 (gamma-glutamyl hydrolase 2)
- LOC104425550 (probable glutamate carboxypeptidase AMP1)
- LOC104421242 (lysosomal Pro-X carboxypeptidase)
- LOC104421823 (leucine aminopeptidase)
- EUGRSUZ_H02345
- LOC104419902 (metacaspase-1)
- LOC104441734 (signal peptide peptidase-like 2)
- LOC104414175 (pyrrolidone-carboxylate peptidase)
- LOC104456889 (pyrrolidone-carboxylate peptidase 1)
- EUGRSUZ_I00671
- LOC104414568 (ureidoglycolate hydrolase)
- EUGRSUZ_J00404
- LOC104437866 (aminopeptidase M1)
- EUGRSUZ_G02611
- LOC104440608 (allantoate deiminase 2)
- LOC104441702 (uncharacterized LOC104441702)
- EUGRSUZ_C02947
- LOC104416623 (leishmanolysin)
- EUGRSUZ_L01140
- EUGRSUZ_L02517
- LOC104420308 (probable cytosolic oligopeptidase A)
- LOC104456143 (acylamino-acid-releasing enzyme)
- EUGRSUZ_L03155
- LOC104425178 (lysosomal Pro-X carboxypeptidase)
- LOC104442349 (replication protein A 70 kDa DNA-binding subunit A)
- LOC104434007 (probable tRNA N6-adenosine threonylcarbamoyltransferase)
- LOC104433666 (endoplasmic reticulum metallopeptidase 1)
- LOC104416908 (lysosomal Pro-X carboxypeptidase)
- LOC104450113 (metacaspase-1)
- XM_030631962.1

Identifier: 29.5
Parent bin: protein
Child terms with annotated genes: protein > degradation > subtilases (69); protein > degradation > autophagy (21); protein > degradation > cysteine protease (136); protein > degradation > aspartate protease (41); protein > degradation > serine protease (146); protein > degradation > metalloprotease (40); protein > degradation > AAA type (82); protein > degradation > ubiquitin (960)
